L-threonine degradation via oxydo-reductase pathway in Stratiformator vulcanicus

Class: Amino-acid degradation. Proteins placed by automatic annotation (unreviewed entries).

Sub-pathway: glycine from L-threonine
Step 1 of 2: L-threonine 3-dehydrogenase (EC 1.1.1.103). Genes: tdh (Pan189_11450, A0A517QYR9)
  L-threonine + NAD(+) = (2S)-2-amino-3-oxobutanoate + NADH + H(+) [RHEA:13161]
Step 2 of 2: glycine C-acetyltransferase (EC 2.3.1.29). Genes: kbl (Pan189_24140, A0A517R2C3)
  glycine + acetyl-CoA = (2S)-2-amino-3-oxobutanoate + CoA [RHEA:20736]
